Organism: Microlunatus kandeliicorticis. Proteins placed by automatic annotation (unreviewed entries).

Sub-pathway: sulfite from sulfate
Step 2 of 3: adenylyl-sulfate kinase (EC 2.7.1.25). Genes: cysC (FHX74_002526, A0A7W3ITG6)
  adenosine 5'-phosphosulfate + ATP = 3'-phosphoadenylyl sulfate + ADP + H(+) [RHEA:24152]

Pathway: hydrogen sulfide biosynthesis (sulfur metabolism) in Microlunatus kandeliicorticis.
